One subsystem of ecHepG2_batch (ecModels, ecHepG2), a genome-scale metabolic model of Homo sapiens: 242 reactions and 64 genes (part 2 of 2).

- 5beta-cholestan-3alpha,7alpha,12alpha,24(S),27-pentol [mitochondria] + NADPH [mitochondria] + O2 [mitochondria] + 0.0038052 prot_Q02318 [extracellular] -> 3alpha,7alpha,12alpha,24(S)-tetrahydroxy-5beta-cholestan-27-al [mitochondria] + H+ [mitochondria] + H2O [mitochondria] + NADP+ [mitochondria]. (No1), encoded by CYP27A1.
- 3alpha,7alpha,12alpha,24(S)-tetrahydroxy-5beta-cholestan-27-al [mitochondria] + 3 H+ [mitochondria] + NADPH [mitochondria] + O2 [mitochondria] + 0.0038052 prot_Q02318 [extracellular] -> H2O [mitochondria] + NADP+ [mitochondria] + tetraHCA [mitochondria]. (No1), encoded by CYP27A1.
- 5beta-cholestan-3alpha,7alpha,24(S)-triol [mitochondria] + H+ [mitochondria] + NADPH [mitochondria] + O2 [mitochondria] + 0.0038052 prot_Q02318 [extracellular] -> 5beta-cholestan-3alpha,7alpha,24(S),27-tetrol [mitochondria] + H2O [mitochondria] + NADP+ [mitochondria]. (No1), encoded by CYP27A1.
- 5beta-cholestan-3alpha,7alpha,24(S),27-tetrol [mitochondria] + NADPH [mitochondria] + O2 [mitochondria] + 0.0038052 prot_Q02318 [extracellular] -> 3alpha,7alpha,24(S)-trihydroxy-5beta-cholestan-27-al [mitochondria] + H+ [mitochondria] + H2O [mitochondria] + NADP+ [mitochondria]. (No1), encoded by CYP27A1.
- 3alpha,7alpha,24(S)-trihydroxy-5beta-cholestan-27-al [mitochondria] + H+ [mitochondria] + NADPH [mitochondria] + O2 [mitochondria] + 0.0038052 prot_Q02318 [extracellular] -> 3,7,24THCA [mitochondria] + H2O [mitochondria] + NADP+ [mitochondria]. (No1), encoded by CYP27A1.
- ATP + CoA + tetraHCA -> pmet_HMR_1754 in the cytosol. (arm), encoded by SLC27A5 or SLC27A2.
- 0.00017815 prot_Q9Y2P5 [extracellular] + pmet_HMR_1754 [cytosol] -> 25(R)TetraHCA-CoA [cytosol] + AMP [cytosol] + H2O [cytosol] + PPi [cytosol]. (No1), encoded by SLC27A5.
- 0.0095785 prot_O14975 [extracellular] + pmet_HMR_1754 [cytosol] -> 25(R)TetraHCA-CoA [cytosol] + AMP [cytosol] + H2O [cytosol] + PPi [cytosol]. (No2), encoded by SLC27A2.
- 3,7,24THCA + ATP + CoA + 2 H+ -> pmet_HMR_1756 in the cytosol. (arm), encoded by SLC27A5 or SLC27A2.
- 0.00017815 prot_Q9Y2P5 [extracellular] + pmet_HMR_1756 [cytosol] -> 3,7,24THCA-CoA [cytosol] + AMP [cytosol] + H2O [cytosol] + PPi [cytosol]. (No1), encoded by SLC27A5.
- 0.0095785 prot_O14975 [extracellular] + pmet_HMR_1756 [cytosol] -> 3,7,24THCA-CoA [cytosol] + AMP [cytosol] + H2O [cytosol] + PPi [cytosol]. (No2), encoded by SLC27A2.
- 25(R)TetraHCA-CoA [peroxisome] + 4.5612e-06 prot_Q9UHK6 [extracellular] -> (24R,25R)3alpha,7alpha,12alpha,24-tetrahydroxy-5beta-cholestanoyl-CoA [peroxisome]. (No1), encoded by AMACR.
- 3,7,24THCA-CoA [peroxisome] + 4.5612e-06 prot_Q9UHK6 [extracellular] -> (24R,25R)3alpha,7alpha,24-trihydroxy-5beta-cholestanoyl-CoA [peroxisome]. (No1), encoded by AMACR.
- cholesterol [mitochondria] + H+ [mitochondria] + NADPH [mitochondria] + O2 [mitochondria] + 0.023742 prot_Q02318 [extracellular] -> 27-hydroxycholesterol [mitochondria] + H2O [mitochondria] + NADP+ [mitochondria]. (No1), encoded by CYP27A1.
- cholesterol [mitochondria] + H+ [mitochondria] + NADPH [mitochondria] + O2 [mitochondria] + 5.2659e-08 prot_O95992 [extracellular] -> 26-hydroxycholesterol [mitochondria] + H2O [mitochondria] + NADP+ [mitochondria]. (No1), encoded by CH25H.
- 26-hydroxycholesterol [mitochondria] + NADP+ [mitochondria] + 0.0038052 prot_Q02318 [extracellular] -> 3beta-hydroxy-5-cholestenal [mitochondria] + H+ [mitochondria] + NADPH [mitochondria]. (No1), encoded by CYP27A1.
- 3beta-hydroxy-5-cholestenal [mitochondria] + H2O [mitochondria] + NADP+ [mitochondria] + 0.0038052 prot_Q02318 [extracellular] -> 3beta-hydroxy-5-cholestene-27-oate [mitochondria] + H+ [mitochondria] + NADPH [mitochondria]. (No1), encoded by CYP27A1.
- 3beta-hydroxy-5-cholestene-27-oate [mitochondria] + H+ [mitochondria] + NADPH [mitochondria] + O2 [mitochondria] + 0.0038052 prot_Q02318 [extracellular] -> 3beta,7alpha-dihydroxy-5-cholestenoate [mitochondria] + H2O [mitochondria] + NADP+ [mitochondria]. (No1), encoded by CYP27A1.
- 3beta,7alpha-dihydroxy-5-cholestenoate [mitochondria] + NADP+ [mitochondria] + 0.0038052 prot_Q02318 [extracellular] -> 7alpha-hydroxy-3-oxo-4-cholestenoic acid [mitochondria] + H+ [mitochondria] + NADPH [mitochondria]. (No1), encoded by CYP27A1.
- 3beta-hydroxy-5-cholestene-27-oate [mitochondria] + H+ [mitochondria] + NADPH [mitochondria] + 0.0038052 prot_Q02318 [extracellular] -> 3beta-hydroxy-5-cholestenal [mitochondria] + H2O [mitochondria] + NADP+ [mitochondria]. (reversible) (No1), encoded by CYP27A1.
- 3beta-hydroxy-5-cholestenal [mitochondria] + H+ [mitochondria] + NADPH [mitochondria] + 0.0038052 prot_Q02318 [extracellular] -> 26-hydroxycholesterol [mitochondria] + NADP+ [mitochondria]. (reversible) (No1), encoded by CYP27A1.
- 26-hydroxycholesterol [mitochondria] + H+ [mitochondria] + NADPH [mitochondria] + O2 [mitochondria] + 0.0038052 prot_Q02318 [extracellular] -> cholest-5-ene-3beta,7alpha,27-triol [mitochondria] + H2O [mitochondria] + NADP+ [mitochondria]. (No1), encoded by CYP27A1.
- cholest-5-ene-3beta,7alpha,27-triol [mitochondria] + NADPH [mitochondria] + O2 [mitochondria] + 0.0038052 prot_Q02318 [extracellular] -> 3beta,7alpha-dihydroxy-5-cholestenoate [mitochondria] + H+ [mitochondria] + H2O [mitochondria] + NADP+ [mitochondria]. (No1), encoded by CYP27A1.
- cholesterol [cytosol] + H+ [cytosol] + NADPH [cytosol] + O2 [cytosol] + 5.2659e-08 prot_O95992 [extracellular] -> 26-hydroxycholesterol [cytosol] + H2O [cytosol] + NADP+ [cytosol]. (No1), encoded by CH25H.
- 26-hydroxycholesterol [cytosol] + H+ [cytosol] + NADPH [cytosol] + O2 [cytosol] + 0.0038052 prot_Q02318 [extracellular] -> cholest-5-ene-3beta,7alpha,27-triol [cytosol] + H2O [cytosol] + NADP+ [cytosol]. (No1), encoded by CYP27A1.
- cholest-5-ene-3beta,7alpha,27-triol [cytosol] + NAD+ [cytosol] + 0.0015753 prot_Q9H2F3 [extracellular] -> 4-cholesten-7alpha,27-diol-3-one [cytosol] + H+ [cytosol] + NADH [cytosol]. (No1), encoded by HSD3B7.
- 4-cholesten-7alpha,27-diol-3-one [cytosol] + H+ [cytosol] + NADPH [cytosol] + O2 [cytosol] + 0.00061492 prot_Q9UNU6 [extracellular] -> 4-cholesten-7alpha,12alpha,27-triol-3-one [cytosol] + H2O [cytosol] + NADP+ [cytosol]. (No1), encoded by CYP8B1.
- 4-cholesten-7alpha,12alpha,27-triol-3-one [cytosol] + H+ [cytosol] + NADPH [cytosol] + 0.0014245 prot_P51857 [extracellular] -> 5beta-cholestan-7alpha,12alpha,27-triol-3-one [cytosol] + NADP+ [cytosol]. (No1), encoded by AKR1D1.
- 5beta-cholestan-7alpha,12alpha,27-triol-3-one [cytosol] + H+ [cytosol] + NADPH [cytosol] + 0.0036075 prot_P17516 [extracellular] -> 5beta-cholestane-3alpha,7alpha,12alpha,26-tetrol [cytosol] + NADP+ [cytosol]. (No1), encoded by AKR1C4.
- 4-cholesten-7alpha,27-diol-3-one [cytosol] + H+ [cytosol] + NADPH [cytosol] + 0.0014245 prot_P51857 [extracellular] -> 5beta-cholestan-7alpha,27-diol-3-one [cytosol] + NADP+ [cytosol]. (No1), encoded by AKR1D1.
- 5beta-cholestan-7alpha,27-diol-3-one [cytosol] + H+ [cytosol] + NADPH [cytosol] + 0.0036075 prot_P17516 [extracellular] -> 5beta-cholestane-3alpha,7alpha,26-triol [cytosol] + NADP+ [cytosol]. (No1), encoded by AKR1C4.
- 5beta-cholestan-3alpha,7alpha,12alpha-triol [endoplasmic reticulum] + H+ [endoplasmic reticulum] + NADPH [endoplasmic reticulum] + O2 [endoplasmic reticulum] + 2.1786e-05 prot_P08684 [extracellular] -> 5beta-cholestane-3alpha,7alpha,12alpha,25-tetrol [endoplasmic reticulum] + H2O [endoplasmic reticulum] + NADP+ [endoplasmic reticulum]. (No1), encoded by CYP3A4.
- 5beta-cholestane-3alpha,7alpha,12alpha,25-tetrol [endoplasmic reticulum] + H+ [endoplasmic reticulum] + NADPH [endoplasmic reticulum] + O2 [endoplasmic reticulum] + 0.0038052 prot_Q02318 [extracellular] -> 5beta-cholestane-3alpha,7alpha,12alpha,24s,25-pentol [endoplasmic reticulum] + H2O [endoplasmic reticulum] + NADP+ [endoplasmic reticulum]. (No1), encoded by CYP27A1.
- 5beta-cholestane-3alpha,7alpha,12alpha,24s,25-pentol + NADP+ -> pmet_HMR_1813_REV in the endoplasmic reticulum. (reversible) (arm), encoded by HSD3B7 or DHRS2 or RDH10 or CBR4 or CTBP1 or RDH13 or BDH2 or HSD11B1L or HSD11B2 or WWOX or AKR1C1 or ADH5 or AKR1B10 or HSD17B11 or AKR1C4 or HSD17B8 or AKR1B15 or RDH14.
- 0.0015753 prot_Q9H2F3 [extracellular] + pmet_HMR_1813_REV [endoplasmic reticulum] -> 3alpha,7alpha,12alpha,25-tetrahydroxy-5beta-cholestane-24-one [endoplasmic reticulum] + H+ [endoplasmic reticulum] + NADPH [endoplasmic reticulum]. (reversible) (No1), encoded by HSD3B7.
- 3alpha,7alpha,12alpha,25-tetrahydroxy-5beta-cholestane-24-one + H+ + NADPH -> pmet_HMR_1813 in the endoplasmic reticulum. (arm), encoded by HSD3B7 or DHRS2 or RDH10 or CBR4 or CTBP1 or RDH13 or BDH2 or HSD11B1L or HSD11B2 or WWOX or AKR1C1 or ADH5 or AKR1B10 or HSD17B11 or AKR1C4 or HSD17B8 or AKR1B15 or RDH14.
- 0.0015753 prot_Q9H2F3 [extracellular] + pmet_HMR_1813 [endoplasmic reticulum] -> 5beta-cholestane-3alpha,7alpha,12alpha,24s,25-pentol [endoplasmic reticulum] + NADP+ [endoplasmic reticulum]. (No1), encoded by HSD3B7.
- 1.5518e-06 prot_Q13268 [extracellular] + pmet_HMR_1813 [endoplasmic reticulum] -> 5beta-cholestane-3alpha,7alpha,12alpha,24s,25-pentol [endoplasmic reticulum] + NADP+ [endoplasmic reticulum]. (No2), encoded by DHRS2.
- 0.50505 prot_Q8IZV5 [extracellular] + pmet_HMR_1813 [endoplasmic reticulum] -> 5beta-cholestane-3alpha,7alpha,12alpha,24s,25-pentol [endoplasmic reticulum] + NADP+ [endoplasmic reticulum]. (No3), encoded by RDH10.
- 1.5518e-06 prot_Q8N4T8 [extracellular] + pmet_HMR_1813 [endoplasmic reticulum] -> 5beta-cholestane-3alpha,7alpha,12alpha,24s,25-pentol [endoplasmic reticulum] + NADP+ [endoplasmic reticulum]. (No4), encoded by CBR4.
- 1.5518e-06 prot_Q13363 [extracellular] + pmet_HMR_1813 [endoplasmic reticulum] -> 5beta-cholestane-3alpha,7alpha,12alpha,24s,25-pentol [endoplasmic reticulum] + NADP+ [endoplasmic reticulum]. (No5), encoded by CTBP1.
- 1.5518e-06 prot_Q8NBN7 [extracellular] + pmet_HMR_1813 [endoplasmic reticulum] -> 5beta-cholestane-3alpha,7alpha,12alpha,24s,25-pentol [endoplasmic reticulum] + NADP+ [endoplasmic reticulum]. (No6), encoded by RDH13.
- 0.00054825 prot_Q9BUT1 [extracellular] + pmet_HMR_1813 [endoplasmic reticulum] -> 5beta-cholestane-3alpha,7alpha,12alpha,24s,25-pentol [endoplasmic reticulum] + NADP+ [endoplasmic reticulum]. (No7), encoded by BDH2.
- 1.5518e-06 prot_Q7Z5J1 [extracellular] + pmet_HMR_1813 [endoplasmic reticulum] -> 5beta-cholestane-3alpha,7alpha,12alpha,24s,25-pentol [endoplasmic reticulum] + NADP+ [endoplasmic reticulum]. (No8), encoded by HSD11B1L.
- 1.5518e-06 prot_P80365 [extracellular] + pmet_HMR_1813 [endoplasmic reticulum] -> 5beta-cholestane-3alpha,7alpha,12alpha,24s,25-pentol [endoplasmic reticulum] + NADP+ [endoplasmic reticulum]. (No9), encoded by HSD11B2.
- 1.5518e-06 prot_Q9NZC7 [extracellular] + pmet_HMR_1813 [endoplasmic reticulum] -> 5beta-cholestane-3alpha,7alpha,12alpha,24s,25-pentol [endoplasmic reticulum] + NADP+ [endoplasmic reticulum]. (No10), encoded by WWOX.
- 0.00019425 prot_Q04828 [extracellular] + pmet_HMR_1813 [endoplasmic reticulum] -> 5beta-cholestane-3alpha,7alpha,12alpha,24s,25-pentol [endoplasmic reticulum] + NADP+ [endoplasmic reticulum]. (No11), encoded by AKR1C1.
- 5.7774e-08 prot_P11766 [extracellular] + pmet_HMR_1813 [endoplasmic reticulum] -> 5beta-cholestane-3alpha,7alpha,12alpha,24s,25-pentol [endoplasmic reticulum] + NADP+ [endoplasmic reticulum]. (No12), encoded by ADH5.
- 1.5518e-06 prot_O60218 [extracellular] + pmet_HMR_1813 [endoplasmic reticulum] -> 5beta-cholestane-3alpha,7alpha,12alpha,24s,25-pentol [endoplasmic reticulum] + NADP+ [endoplasmic reticulum]. (No13), encoded by AKR1B10.
- 4.7893e-05 prot_Q8NBQ5 [extracellular] + pmet_HMR_1813 [endoplasmic reticulum] -> 5beta-cholestane-3alpha,7alpha,12alpha,24s,25-pentol [endoplasmic reticulum] + NADP+ [endoplasmic reticulum]. (No14), encoded by HSD17B11.
- 0.0036075 prot_P17516 [extracellular] + pmet_HMR_1813 [endoplasmic reticulum] -> 5beta-cholestane-3alpha,7alpha,12alpha,24s,25-pentol [endoplasmic reticulum] + NADP+ [endoplasmic reticulum]. (No15), encoded by AKR1C4.
- 4.7893e-05 prot_Q92506 [extracellular] + pmet_HMR_1813 [endoplasmic reticulum] -> 5beta-cholestane-3alpha,7alpha,12alpha,24s,25-pentol [endoplasmic reticulum] + NADP+ [endoplasmic reticulum]. (No16), encoded by HSD17B8.
- 4.7893e-05 prot_C9JRZ8 [extracellular] + pmet_HMR_1813 [endoplasmic reticulum] -> 5beta-cholestane-3alpha,7alpha,12alpha,24s,25-pentol [endoplasmic reticulum] + NADP+ [endoplasmic reticulum]. (No17), encoded by AKR1B15.
- 1.5518e-06 prot_Q9HBH5 [extracellular] + pmet_HMR_1813 [endoplasmic reticulum] -> 5beta-cholestane-3alpha,7alpha,12alpha,24s,25-pentol [endoplasmic reticulum] + NADP+ [endoplasmic reticulum]. (No18), encoded by RDH14.
- 1.1067e-06 prot_Q13268 [extracellular] + pmet_HMR_1813_REV [endoplasmic reticulum] -> 3alpha,7alpha,12alpha,25-tetrahydroxy-5beta-cholestane-24-one [endoplasmic reticulum] + H+ [endoplasmic reticulum] + NADPH [endoplasmic reticulum]. (reversible) (No2), encoded by DHRS2.
- 0.15432 prot_Q8IZV5 [extracellular] + pmet_HMR_1813_REV [endoplasmic reticulum] -> 3alpha,7alpha,12alpha,25-tetrahydroxy-5beta-cholestane-24-one [endoplasmic reticulum] + H+ [endoplasmic reticulum] + NADPH [endoplasmic reticulum]. (reversible) (No3), encoded by RDH10.
- 1.1067e-06 prot_Q8N4T8 [extracellular] + pmet_HMR_1813_REV [endoplasmic reticulum] -> 3alpha,7alpha,12alpha,25-tetrahydroxy-5beta-cholestane-24-one [endoplasmic reticulum] + H+ [endoplasmic reticulum] + NADPH [endoplasmic reticulum]. (reversible) (No4), encoded by CBR4.
- 1.1067e-06 prot_Q13363 [extracellular] + pmet_HMR_1813_REV [endoplasmic reticulum] -> 3alpha,7alpha,12alpha,25-tetrahydroxy-5beta-cholestane-24-one [endoplasmic reticulum] + H+ [endoplasmic reticulum] + NADPH [endoplasmic reticulum]. (reversible) (No5), encoded by CTBP1.
- 1.1067e-06 prot_Q8NBN7 [extracellular] + pmet_HMR_1813_REV [endoplasmic reticulum] -> 3alpha,7alpha,12alpha,25-tetrahydroxy-5beta-cholestane-24-one [endoplasmic reticulum] + H+ [endoplasmic reticulum] + NADPH [endoplasmic reticulum]. (reversible) (No6), encoded by RDH13.
- 0.00054825 prot_Q9BUT1 [extracellular] + pmet_HMR_1813_REV [endoplasmic reticulum] -> 3alpha,7alpha,12alpha,25-tetrahydroxy-5beta-cholestane-24-one [endoplasmic reticulum] + H+ [endoplasmic reticulum] + NADPH [endoplasmic reticulum]. (reversible) (No7), encoded by BDH2.
- 1.1067e-06 prot_Q7Z5J1 [extracellular] + pmet_HMR_1813_REV [endoplasmic reticulum] -> 3alpha,7alpha,12alpha,25-tetrahydroxy-5beta-cholestane-24-one [endoplasmic reticulum] + H+ [endoplasmic reticulum] + NADPH [endoplasmic reticulum]. (reversible) (No8), encoded by HSD11B1L.
- 1.1067e-06 prot_P80365 [extracellular] + pmet_HMR_1813_REV [endoplasmic reticulum] -> 3alpha,7alpha,12alpha,25-tetrahydroxy-5beta-cholestane-24-one [endoplasmic reticulum] + H+ [endoplasmic reticulum] + NADPH [endoplasmic reticulum]. (reversible) (No9), encoded by HSD11B2.
- 1.1067e-06 prot_Q9NZC7 [extracellular] + pmet_HMR_1813_REV [endoplasmic reticulum] -> 3alpha,7alpha,12alpha,25-tetrahydroxy-5beta-cholestane-24-one [endoplasmic reticulum] + H+ [endoplasmic reticulum] + NADPH [endoplasmic reticulum]. (reversible) (No10), encoded by WWOX.
- 0.00018275 prot_Q04828 [extracellular] + pmet_HMR_1813_REV [endoplasmic reticulum] -> 3alpha,7alpha,12alpha,25-tetrahydroxy-5beta-cholestane-24-one [endoplasmic reticulum] + H+ [endoplasmic reticulum] + NADPH [endoplasmic reticulum]. (reversible) (No11), encoded by AKR1C1.
- 9.812e-07 prot_P11766 [extracellular] + pmet_HMR_1813_REV [endoplasmic reticulum] -> 3alpha,7alpha,12alpha,25-tetrahydroxy-5beta-cholestane-24-one [endoplasmic reticulum] + H+ [endoplasmic reticulum] + NADPH [endoplasmic reticulum]. (reversible) (No12), encoded by ADH5.
- 1.1067e-06 prot_O60218 [extracellular] + pmet_HMR_1813_REV [endoplasmic reticulum] -> 3alpha,7alpha,12alpha,25-tetrahydroxy-5beta-cholestane-24-one [endoplasmic reticulum] + H+ [endoplasmic reticulum] + NADPH [endoplasmic reticulum]. (reversible) (No13), encoded by AKR1B10.
- 4.7893e-05 prot_Q8NBQ5 [extracellular] + pmet_HMR_1813_REV [endoplasmic reticulum] -> 3alpha,7alpha,12alpha,25-tetrahydroxy-5beta-cholestane-24-one [endoplasmic reticulum] + H+ [endoplasmic reticulum] + NADPH [endoplasmic reticulum]. (reversible) (No14), encoded by HSD17B11.
- 1.1067e-06 prot_P17516 [extracellular] + pmet_HMR_1813_REV [endoplasmic reticulum] -> 3alpha,7alpha,12alpha,25-tetrahydroxy-5beta-cholestane-24-one [endoplasmic reticulum] + H+ [endoplasmic reticulum] + NADPH [endoplasmic reticulum]. (reversible) (No15), encoded by AKR1C4.
- 4.7893e-05 prot_Q92506 [extracellular] + pmet_HMR_1813_REV [endoplasmic reticulum] -> 3alpha,7alpha,12alpha,25-tetrahydroxy-5beta-cholestane-24-one [endoplasmic reticulum] + H+ [endoplasmic reticulum] + NADPH [endoplasmic reticulum]. (reversible) (No16), encoded by HSD17B8.
- 4.7893e-05 prot_C9JRZ8 [extracellular] + pmet_HMR_1813_REV [endoplasmic reticulum] -> 3alpha,7alpha,12alpha,25-tetrahydroxy-5beta-cholestane-24-one [endoplasmic reticulum] + H+ [endoplasmic reticulum] + NADPH [endoplasmic reticulum]. (reversible) (No17), encoded by AKR1B15.
- 1.1067e-06 prot_Q9HBH5 [extracellular] + pmet_HMR_1813_REV [endoplasmic reticulum] -> 3alpha,7alpha,12alpha,25-tetrahydroxy-5beta-cholestane-24-one [endoplasmic reticulum] + H+ [endoplasmic reticulum] + NADPH [endoplasmic reticulum]. (reversible) (No18), encoded by RDH14.
- glycolithocholate [cytosol] + PAPS [cytosol] + 0.010381 prot_Q06520 [extracellular] -> H+ [cytosol] + PAP [cytosol] + sulfoglycolithocholate [cytosol]. (No1), encoded by SULT2A1.
- cysteine [cytosol] + O2 [cytosol] + 0.0001634 prot_Q16878 [extracellular] -> 3-sulfinoalanine [cytosol]. (No1), encoded by CDO1.
- 3-sulfinoalanine [cytosol] + 4.7402e-05 prot_Q9Y600 [extracellular] -> CO2 [cytosol] + hypotaurine [cytosol]. (No1), encoded by CSAD.
- hypotaurine [cytosol] + 5.144e-05 prot_Q96SZ5 [extracellular] -> cysteamine [cytosol] + O2 [cytosol]. (reversible) (No1), encoded by ADO.
- cysteamine [cytosol] + O2 [cytosol] + 5.144e-05 prot_Q96SZ5 [extracellular] -> hypotaurine [cytosol]. (No1), encoded by ADO.
- L-cysteate [cytosol] + 4.7402e-05 prot_Q9Y600 [extracellular] -> CO2 [cytosol] + taurine [cytosol]. (No1), encoded by CSAD.
- chenodeoxycholoyl-CoA + H2O -> pmet_HMR_1718 in the cytosol. (arm), encoded by ACOT7 or ACOT2 or ACOT1.
- 8.4175e-07 prot_O00154 [extracellular] + pmet_HMR_1718 [cytosol] -> chenodiol [cytosol] + CoA [cytosol]. (No1), encoded by ACOT7.
- chenodiol [cytosol] + H+ [cytosol] + PAPS [cytosol] + 0.010381 prot_Q06520 [extracellular] -> PAP [cytosol] + sulfochenodeoxycholate [cytosol]. (No1), encoded by SULT2A1.
- H2O [cytosol] + sulfochenodeoxycholate [cytosol] + 4.2867e-05 prot_P08842 [extracellular] -> chenodiol [cytosol] + H+ [cytosol] + sulfate [cytosol]. (No1), encoded by STS.
- ATP + chenodiol + CoA -> pmet_HMR_1726_REV in the cytosol. (reversible) (arm), encoded by SLC27A5 or SLC27A2.
- 0.00017815 prot_Q9Y2P5 [extracellular] + pmet_HMR_1726_REV [cytosol] -> AMP [cytosol] + chenodeoxycholoyl-CoA [cytosol] + PPi [cytosol]. (reversible) (No1), encoded by SLC27A5.
- AMP + chenodeoxycholoyl-CoA + PPi -> pmet_HMR_1726 in the cytosol. (arm), encoded by SLC27A5 or SLC27A2.
- 0.00017815 prot_Q9Y2P5 [extracellular] + pmet_HMR_1726 [cytosol] -> ATP [cytosol] + chenodiol [cytosol] + CoA [cytosol]. (No1), encoded by SLC27A5.
- 0.00023148 prot_O14975 [extracellular] + pmet_HMR_1726 [cytosol] -> ATP [cytosol] + chenodiol [cytosol] + CoA [cytosol]. (No2), encoded by SLC27A2.
- 0.0095785 prot_O14975 [extracellular] + pmet_HMR_1726_REV [cytosol] -> AMP [cytosol] + chenodeoxycholoyl-CoA [cytosol] + PPi [cytosol]. (reversible) (No2), encoded by SLC27A2.
- 8.4175e-07 prot_P49753 [extracellular] + pmet_HMR_1718 [cytosol] -> chenodiol [cytosol] + CoA [cytosol]. (No2), encoded by ACOT2.
- 8.4175e-07 prot_Q86TX2 [extracellular] + pmet_HMR_1718 [cytosol] -> chenodiol [cytosol] + CoA [cytosol]. (No3), encoded by ACOT1.
- AMP + chenodeoxycholoyl-CoA + PPi -> pmet_HMR_1727 in the endoplasmic reticulum. (arm), encoded by SLC27A5 or SLC27A2.
- 0.00017815 prot_Q9Y2P5 [extracellular] + pmet_HMR_1727 [endoplasmic reticulum] -> ATP [endoplasmic reticulum] + chenodiol [endoplasmic reticulum] + CoA [endoplasmic reticulum]. (No1), encoded by SLC27A5.
- ATP + chenodiol + CoA -> pmet_HMR_1727_REV in the endoplasmic reticulum. (reversible) (arm), encoded by SLC27A5 or SLC27A2.
- 0.00017815 prot_Q9Y2P5 [extracellular] + pmet_HMR_1727_REV [endoplasmic reticulum] -> AMP [endoplasmic reticulum] + chenodeoxycholoyl-CoA [endoplasmic reticulum] + PPi [endoplasmic reticulum]. (reversible) (No1), encoded by SLC27A5.
- 0.0095785 prot_O14975 [extracellular] + pmet_HMR_1727_REV [endoplasmic reticulum] -> AMP [endoplasmic reticulum] + chenodeoxycholoyl-CoA [endoplasmic reticulum] + PPi [endoplasmic reticulum]. (reversible) (No2), encoded by SLC27A2.
- 0.00023148 prot_O14975 [extracellular] + pmet_HMR_1727 [endoplasmic reticulum] -> ATP [endoplasmic reticulum] + chenodiol [endoplasmic reticulum] + CoA [endoplasmic reticulum]. (No2), encoded by SLC27A2.
- 5beta-cholestane-3alpha,7alpha,12alpha,27-tetraol [mitochondria] + H+ [mitochondria] + NADPH [mitochondria] + O2 [mitochondria] + 0.0038052 prot_Q02318 [extracellular] -> 5beta-cholestane-3alpha,7alpha,12alpha,27,27-pentaol [mitochondria] + H2O [mitochondria] + NADP+ [mitochondria]. (No1), encoded by CYP27A1.
- 5beta-cholestane-3alpha,7alpha,12alpha,27,27-pentaol [mitochondria] + 0.0038052 prot_Q02318 [extracellular] -> 3alpha,7alpha,12alpha-trihydroxy-5beta-cholestan-27-al [mitochondria] + H2O [mitochondria]. (reversible) (No1), encoded by CYP27A1.
- 3alpha,7alpha,12alpha-trihydroxy-5beta-cholestan-27-al [mitochondria] + H+ [mitochondria] + NADH [mitochondria] + 0.0038052 prot_Q02318 [extracellular] -> 5beta-cholestane-3alpha,7alpha,12alpha,27-tetraol [mitochondria] + NAD+ [mitochondria]. (No1), encoded by CYP27A1.
- 5beta-cholestane-3alpha,7alpha,12alpha,27-tetraol [mitochondria] + NAD+ [mitochondria] + 0.0038052 prot_Q02318 [extracellular] -> 3alpha,7alpha,12alpha-trihydroxy-5beta-cholestan-27-al [mitochondria] + H+ [mitochondria] + NADH [mitochondria]. (reversible) (No1), encoded by CYP27A1.
- 3alpha,7alpha,12alpha-trihydroxy-5beta-cholestan-27-al [mitochondria] + H2O [mitochondria] + 0.0038052 prot_Q02318 [extracellular] -> 5beta-cholestane-3alpha,7alpha,12alpha,27,27-pentaol [mitochondria]. (No1), encoded by CYP27A1.
- 3alpha,12alpha-dihydroxy-5beta-cholanate + ATP + CoA -> pmet_HMR_1832 in the cytosol. (arm), encoded by SLC27A5 or SLC27A2.
- 0.00017815 prot_Q9Y2P5 [extracellular] + pmet_HMR_1832 [cytosol] -> AMP [cytosol] + deoxycholoyl-CoA [cytosol] + PPi [cytosol]. (No1), encoded by SLC27A5.
- AMP + deoxycholoyl-CoA + PPi -> pmet_HMR_1832_REV in the cytosol. (reversible) (arm), encoded by SLC27A5 or SLC27A2.
- 0.00017815 prot_Q9Y2P5 [extracellular] + pmet_HMR_1832_REV [cytosol] -> 3alpha,12alpha-dihydroxy-5beta-cholanate [cytosol] + ATP [cytosol] + CoA [cytosol]. (reversible) (No1), encoded by SLC27A5.
- 0.00023148 prot_O14975 [extracellular] + pmet_HMR_1832_REV [cytosol] -> 3alpha,12alpha-dihydroxy-5beta-cholanate [cytosol] + ATP [cytosol] + CoA [cytosol]. (reversible) (No2), encoded by SLC27A2.
- 0.0095785 prot_O14975 [extracellular] + pmet_HMR_1832 [cytosol] -> AMP [cytosol] + deoxycholoyl-CoA [cytosol] + PPi [cytosol]. (No2), encoded by SLC27A2.
- 3alpha,12alpha-dihydroxy-5beta-cholanate + ATP + CoA -> pmet_HMR_1833 in the endoplasmic reticulum. (arm), encoded by SLC27A5 or SLC27A2.
- 0.00017815 prot_Q9Y2P5 [extracellular] + pmet_HMR_1833 [endoplasmic reticulum] -> AMP [endoplasmic reticulum] + deoxycholoyl-CoA [endoplasmic reticulum] + PPi [endoplasmic reticulum]. (No1), encoded by SLC27A5.
- AMP + deoxycholoyl-CoA + PPi -> pmet_HMR_1833_REV in the endoplasmic reticulum. (reversible) (arm), encoded by SLC27A5 or SLC27A2.
- 0.00017815 prot_Q9Y2P5 [extracellular] + pmet_HMR_1833_REV [endoplasmic reticulum] -> 3alpha,12alpha-dihydroxy-5beta-cholanate [endoplasmic reticulum] + ATP [endoplasmic reticulum] + CoA [endoplasmic reticulum]. (reversible) (No1), encoded by SLC27A5.
- 0.00023148 prot_O14975 [extracellular] + pmet_HMR_1833_REV [endoplasmic reticulum] -> 3alpha,12alpha-dihydroxy-5beta-cholanate [endoplasmic reticulum] + ATP [endoplasmic reticulum] + CoA [endoplasmic reticulum]. (reversible) (No2), encoded by SLC27A2.
- 0.0095785 prot_O14975 [extracellular] + pmet_HMR_1833 [endoplasmic reticulum] -> AMP [endoplasmic reticulum] + deoxycholoyl-CoA [endoplasmic reticulum] + PPi [endoplasmic reticulum]. (No2), encoded by SLC27A2.

Subsystem: Bile acid biosynthesis